Organism: Cohnella lubricantis. Proteins placed by automatic annotation (unreviewed entries).

Sub-pathway: sn-glycerol 3-phosphate from glycerol
Step 1 of 1: glycerol kinase (EC 2.7.1.30). Genes: glpK (H4Q31_02060, A0A841T7Z1)
  glycerol + ATP = sn-glycerol 3-phosphate + ADP + H(+) [RHEA:21644]

Sub-pathway: glycerone phosphate from sn-glycerol 3-phosphate (anaerobic route)
Step 1 of 1: glycerol-3-phosphate dehydrogenase (EC 1.1.5.3). Genes: H4Q31_02065 (A0A841T7S4)
  a quinone + sn-glycerol 3-phosphate = dihydroxyacetone phosphate + a quinol [RHEA:18977]

Pathway: glycerol degradation via glycerol kinase pathway (polyol metabolism) in Cohnella lubricantis.
